# Nucleotide excision repair - Mesorhizobium sp. WSM1497
KEGG pathway mesw03420
Organism: Mesorhizobium sp. WSM1497 (Prokaryotes > Bacteria > Alphaproteobacteria > Mesorhizobium)
Genes are placed on KEGG's reference pathway by orthology. The organism may not use every step.
Class: Genetic Information Processing > Replication and repair

Nucleotide excision repair (NER) is a mechanism to recognize and repair bulky DNA damage caused by compounds, environmental carcinogens, and exposure to UV-light. In humans hereditary defects in the NER pathway are linked to at least three diseases: xeroderma pigmentosum (XP), Cockayne syndrome (CS), and trichothiodystrophy (TTD). The repair of damaged DNA involves at least 30 polypeptides within two different sub-pathways of NER known as transcription-coupled repair (TCR-NER) and global genome repair (GGR-NER). TCR refers to the expedited repair of lesions located in the actively transcribed strand of genes by RNA polymerase II (RNAP II). In GGR-NER the first step of damage recognition involves XPC-hHR23B complex together with XPE complex (in prokaryotes, uvrAB complex). The following steps of GGR-NER and TCR-NER are similar.

## Genes
  A9K65_022955: transcription-repair coupling factor [K03723; EC 5.6.2.4]
  A9K65_033495: DEAD/DEAH box helicase [K03723; EC 5.6.2.4]
  A9K65_022620: excinuclease ABC subunit A [K03701]
  A9K65_011530: excinuclease ABC subunit B [K03702]
  A9K65_025945: excinuclease ABC subunit C [K03703]
  A9K65_017265: ATP-dependent DNA helicase [K03657; EC 5.6.2.4]
  A9K65_025830: ATP-dependent DNA helicase [K03657; EC 5.6.2.4]
  A9K65_008930: DNA polymerase I [K02335; EC 2.7.7.7]
  A9K65_017125: DNA ligase (NAD(+)) LigA [K01972; EC 6.5.1.2]
